Biotin biosynthesis in Sphingomonas adhaesiva

Class: Cofactor biosynthesis. Proteins placed by automatic annotation (unreviewed entries).

Sub-pathway: 7,8-diaminononanoate from 8-amino-7-oxononanoate (SAM route)
Step 1 of 1: adenosylmethionine--8-amino-7-oxononanoate transaminase (EC 2.6.1.62). Genes: bioA (COA07_03785, A0A2A4IC13)
  (8S)-8-amino-7-oxononanoate + S-adenosyl-L-methionine = S-adenosyl-4-methylsulfanyl-2-oxobutanoate + (7R,8S)-7,8-diammoniononanoate [RHEA:16861]

Sub-pathway: biotin from 7,8-diaminononanoate
Step 1 of 2: dethiobiotin synthase (EC 6.3.3.3). Genes: bioD (COA07_03790, A0A2A4IE14)
  (7R,8S)-7,8-diammoniononanoate + CO2 + ATP = (4R,5S)-dethiobiotin + ADP + phosphate + 3 H(+) [RHEA:15805]
  (7R,8S)-8-amino-7-(carboxyamino)nonanoate + ATP = (4R,5S)-dethiobiotin + ADP + phosphate + H(+) [RHEA:63684]
Step 2 of 2: biotin synthase (EC 2.8.1.6). Genes: bioB (COA07_07660, A0A2A4I8B0)
  (4R,5S)-dethiobiotin + (sulfur carrier)-SH + 2 reduced [2Fe-2S]-[ferredoxin] + 2 S-adenosyl-L-methionine = (sulfur carrier)-H + biotin + 2 5'-deoxyadenosine + 2 L-methionine + 2 oxidized [2Fe-2S]-[ferredoxin] [RHEA:22060]
